Glycolysis in Anaerostipes rhamnosivorans

Class: Carbohydrate degradation. Proteins placed by automatic annotation (unreviewed entries).

Sub-pathway: D-glyceraldehyde 3-phosphate and glycerone phosphate from D-glucose
Step 2 of 4: glucose-6-phosphate isomerase (EC 5.3.1.9). Genes: pgi (AR1Y2_3506, A0A4V1EGR1)
  alpha-D-glucose 6-phosphate = beta-D-fructose 6-phosphate [RHEA:11816]
Step 3 of 4: diphosphate--fructose-6-phosphate 1-phosphotransferase (EC 2.7.1.90). Genes: pfp (AR1Y2_1246, A0A4V1EG35)
  beta-D-fructose 6-phosphate + diphosphate = beta-D-fructose 1,6-bisphosphate + phosphate + H(+) [RHEA:13613]
Step 3 of 4: 6-phosphofructokinase (EC 2.7.1.11). Genes: pfkA (AR1Y2_2927, A0A4P8IHB7)
  beta-D-fructose 6-phosphate + ATP = beta-D-fructose 1,6-bisphosphate + ADP + H(+) [RHEA:16109]

Sub-pathway: D-glyceraldehyde 3-phosphate from glycerone phosphate
Step 1 of 1: triose-phosphate isomerase (EC 5.3.1.1). Genes: tpiA (AR1Y2_1336, A0A4V1EG44)
  D-glyceraldehyde 3-phosphate = dihydroxyacetone phosphate [RHEA:18585]

Sub-pathway: pyruvate from D-glyceraldehyde 3-phosphate
Step 2 of 5: phosphoglycerate kinase (EC 2.7.2.3). Genes: pgk (AR1Y2_1335, A0A4P8II09)
  (2R)-3-phosphoglycerate + ATP = (2R)-3-phospho-glyceroyl phosphate + ADP [RHEA:14801]
Step 3 of 5: phosphoglycerate mutase (2,3-diphosphoglycerate-dependent) (EC 5.4.2.11); phosphoglycerate mutase (2,3-diphosphoglycerate-independent) (EC 5.4.2.12). Genes: gpmI (AR1Y2_1339, A0A4P8IFV9)
  (2R)-2-phosphoglycerate = (2R)-3-phosphoglycerate [RHEA:15901]
Step 4 of 5: phosphopyruvate hydratase (EC 4.2.1.11). Genes: eno (AR1Y2_0982, A0A4P8IAL2), eno (AR1Y2_1751, A0A4P8IEF2), eno (AR1Y2_1340, A0A4P8IG66)
  (2R)-2-phosphoglycerate = phosphoenolpyruvate + H2O [RHEA:10164]
Step 5 of 5: pyruvate kinase (EC 2.7.1.40). Genes: AR1Y2_2344 (A0A4P8IDK5)
  pyruvate + ATP = phosphoenolpyruvate + ADP + H(+) [RHEA:18157]
